Ighm
Organism: Mus musculus (translated from human by orthology)
Evidence: text mining, prediction, high-throughput screens or automatic expansion of pathway diagrams; not curated as such by hand
Identifier: A0A075B6A0

Text-mined or predicted regulation:
- Cebpg (CCAAT/enhancer-binding protein gamma) induces transcription of Ighm [ExTRI; PMID 1431100]
- Pax5 (Paired box protein Pax-5) induces transcription of Ighm [ExTRI; PMID 15007090]
- Tp53 (Cellular tumor antigen p53) induces transcription of Ighm [GEREDB; PMID 1924360]
- Transcription factors without a cited paper, each regulates transcription of Ighm: Egr1, Tfap2c [PAZAR, DoRothEA confidence D]